Tryptophan metabolism in unclassified Parabacteroides (metagenomic species pangenome msp_0694)
Subsystem of Gut microbiome atlas model msp_0694, a genome-scale metabolic model of unclassified Parabacteroides (metagenomic species pangenome msp_0694). It holds 5 reactions.
The model file names no subsystems; reactions are grouped by the subsystem or pathway that their identifiers have in BiGG, VMH, KEGG or MetaCyc, so a group may be only a fragment of its pathway.

1. L-Tryotophan indole-lyase (deaminating), EC 4.1.99.1
   H2O + L-Tryptophan → NH3 + Pyruvate + indol  (cytosol)

2. N-Formylanthranilate amidohydrolase, EC 3.5.1.9
   H2O + Formylanthranilate ⇌ Formate + H+ + Anthranilate  (cytosol)

3. N-Formyl-L-kynurenine amidohydrolase, EC 3.5.1.9
   H2O + N-Formylkynurenine ⇌ Formate + H+ + L-Kynurenine  (cytosol)

4. Aryl-formylamine amidohydrolase, EC 3.5.1.9
   H2O + 5-Hydroxy-N-formylkynurenine ⇌ Formate + H+ + 5-Hydroxykynurenine  (cytosol)

5. 3-Indoleacetonitrile aminohydrolase, EC 3.5.5.1
   2 H2O + 3-Indoleacetonitrile ⇌ NH3 + Indoleacetate  (cytosol)